A KEGG organism pathway
Organism: Ideonella dechloratans (Prokaryotes > Bacteria > Betaproteobacteria > Ideonella)
Projected from a reference pathway through KEGG orthologs, so not all of it need apply to this organism.

Reactions
  3-Hydroxy-3-(4-methylpent-3-en-1-yl)glutaryl-CoA => 7-Methyl-3-oxo-6-octenoyl-CoA. 3-Hydroxy-3-(4-methylpent-3-en-1-yl)glutaryl-CoA <=> 7-Methyl-3-oxo-6-octenoyl-CoA + Acetate (R08090, EC 4.1.3.4). Catalysed by hydroxymethylglutaryl-CoA lyase: LRM40_06425.
  7-Methyl-3-oxo-6-octenoyl-CoA => 5-Methylhex-4-enoyl-CoA. 7-Methyl-3-oxo-6-octenoyl-CoA + CoA <=> 5-Methylhex-4-enoyl-CoA + Acetyl-CoA (R08091, EC 2.3.1.16). Catalysed by acetyl-CoA acyltransferase: LRM40_04420.
  (2E)-5-Methylhexa-2,4-dienoyl-CoA => 3-Hydroxy-5-methylhex-4-enoyl-CoA. (2E)-5-Methylhexa-2,4-dienoyl-CoA + H2O <=> 3-Hydroxy-5-methylhex-4-enoyl-CoA (R08093, EC 4.2.1.17). Catalysed by enoyl-CoA hydratase: LRM40_05235.
  5-Methyl-3-oxo-4-hexenoyl-CoA => 3-Methylcrotonyl-CoA. 5-Methyl-3-oxo-4-hexenoyl-CoA + CoA <=> 3-Methylcrotonyl-CoA + Acetyl-CoA (R08095, EC 2.3.1.16). Catalysed by acetyl-CoA acyltransferase: LRM40_04420.
  cis-2-Methyl-5-isopropylhexa-2,5-dienoyl-CoA => 3-Hydroxy-2,6-dimethyl-5-methylene-heptanoyl-CoA. cis-2-Methyl-5-isopropylhexa-2,5-dienoyl-CoA + H2O <=> 3-Hydroxy-2,6-dimethyl-5-methylene-heptanoyl-CoA (R06411, EC 4.2.1.17). Catalysed by enoyl-CoA hydratase: LRM40_05235.
  trans-2-Methyl-5-isopropylhexa-2,5-dienoyl-CoA => 3-Hydroxy-2,6-dimethyl-5-methylene-heptanoyl-CoA. trans-2-Methyl-5-isopropylhexa-2,5-dienoyl-CoA + H2O <=> 3-Hydroxy-2,6-dimethyl-5-methylene-heptanoyl-CoA (R06412, EC 4.2.1.17). Catalysed by enoyl-CoA hydratase: LRM40_05235.

The pathway described above: Pinene, camphor and geraniol degradation - Ideonella dechloratans
KEGG pathway idc00907
Class: Metabolism > Metabolism of terpenoids and polyketides
